A KEGG organism pathway
Organism: Brettanomyces bruxellensis (Eukaryotes > Fungi > Ascomycetes > Pichiomycetes)
The steps and any description are KEGG's general ones. This genome's genes are matched to them by orthology.

## Reaction sequence 1
1) Triacylglycerol => 1,2-Diacyl-sn-glycerol. Triacylglycerol + H2O <=> 1,2-Diacyl-sn-glycerol + Fatty acid (R02250, EC 3.1.1.3). Catalysed by triacylglycerol lipase: BRETT_005219; TAG lipase / steryl ester hydrolase / phospholipase A2 / LPA acyltransferase: BRETT_000480; TAG lipase / lysophosphatidylethanolamine acyltransferase: BRETT_004910; lipase ATG15: BRETT_003019.
2) 1,2-Diacyl-sn-glycerol => 1-Acylglycerol. 1,2-Diacyl-sn-glycerol + H2O <=> 1-Acylglycerol + Fatty acid (R02687, EC 3.1.1.3). Catalysed by triacylglycerol lipase: BRETT_005219; TAG lipase / steryl ester hydrolase / phospholipase A2 / LPA acyltransferase: BRETT_000480; TAG lipase / lysophosphatidylethanolamine acyltransferase: BRETT_004910; lipase ATG15: BRETT_003019.
3) 1-Acylglycerol => Glycerol. 1-Acylglycerol + H2O <=> Glycerol + Fatty acid (R01351, EC 3.1.1.23). Catalysed by acylglycerol lipase: BRETT_001781.

## Reaction sequence 2 (genes listed for only part of it)
1) sn-Glycerol 3-phosphate => 1-Acyl-sn-glycerol 3-phosphate. sn-Glycerol 3-phosphate + Acyl-CoA <=> 1-Acyl-sn-glycerol 3-phosphate + CoA (R00851, EC 2.3.1.15). Catalysed by glycerol-3-phosphate O-acyltransferase / dihydroxyacetone phosphate acyltransferase: BRETT_001729, BRETT_002139.
2) 1-Acyl-sn-glycerol 3-phosphate => Phosphatidate. Phosphatidate + CoA <=> 1-Acyl-sn-glycerol 3-phosphate + Acyl-CoA (R02241, EC 2.3.1.51). Catalysed by lysophosphatidate acyltransferase: BRETT_001679; lysophospholipid acyltransferase: BRETT_003436; TAG lipase / steryl ester hydrolase / phospholipase A2 / LPA acyltransferase: BRETT_000480; 1-acylglycerol-3-phosphate O-acyltransferase: BRETT_005321.
3) Phosphatidate => 1,2-Diacyl-sn-glycerol. Phosphatidate + H2O <=> 1,2-Diacyl-sn-glycerol + Orthophosphate (R02239, EC 3.1.3.4). Catalysed by phosphatidate phosphatase LPIN: BRETT_001176; diacylglycerol diphosphate phosphatase / phosphatidate phosphatase: BRETT_005250, BRETT_001667, BRETT_003685.
4) 1,2-Diacyl-sn-glycerol => Triacylglycerol. Reaction R02251. No gene is listed for this step.

## Further reactions
Glycerol => sn-Glycerol 3-phosphate. ATP + Glycerol <=> ADP + sn-Glycerol 3-phosphate (R00847, EC 2.7.1.30). Catalysed by glycerol kinase: BRETT_001724.
1-Acylglycerol => 1,2-Diacyl-sn-glycerol. Acyl-CoA + 1-Acylglycerol <=> CoA + 1,2-Diacyl-sn-glycerol (R03755, EC 2.3.1.22). Catalysed by 2-acylglycerol O-acyltransferase 2: BRETT_001463, BRETT_001464.
1,2-Diacyl-sn-glycerol => Triacylglycerol. Phospholipid + 1,2-Diacyl-sn-glycerol <=> Lysophospholipid + Triacylglycerol (R05333, EC 2.3.1.158). Catalysed by phospholipid:diacylglycerol acyltransferase: BRETT_000982.
1-Acylglycerol => 1,2-Diacyl-sn-glycerol. 2,3-Dehydroacyl-CoA + 1-Acylglycerol <=> CoA + 1,2-Diacyl-sn-glycerol (R03756, EC 2.3.1.22). Catalysed by 2-acylglycerol O-acyltransferase 2: BRETT_001463, BRETT_001464.
Glycerone => Glycerone phosphate. ATP + Glycerone <=> ADP + Glycerone phosphate (R01011, EC 2.7.1.29). Catalysed by triose/dihydroxyacetone kinase / FAD-AMP lyase (cyclizing): BRETT_004745.
D-Glyceraldehyde <=> D-Glycerate. D-Glyceraldehyde + NAD+ + H2O <=> D-Glycerate + NADH + H+ (R01752, EC 1.2.1.3). Catalysed by aldehyde dehydrogenase (NAD+): BRETT_001445, ALD4 (BRETT_002172), BRETT_002328, BRETT_002997, BRETT_004021, BRETT_004546, BRETT_004850.
D-Glycerate => 3-Phospho-D-glycerate. ATP + D-Glycerate <=> ADP + 3-Phospho-D-glycerate (R01514, EC 2.7.1.31). Catalysed by D-glycerate 3-kinase: BRETT_004985.
Glycerol <=> Glycerone. Glycerol + NADP+ <=> Glycerone + NADPH + H+ (R01039, EC 1.1.1.156). Catalysed by glycerol 2-dehydrogenase (NADP+): BRETT_001758.
Glycerol <=> D-Glyceraldehyde. Glycerol + NADP+ <=> D-Glyceraldehyde + NADPH + H+ (R01041, EC 1.1.1.2). Catalysed by alcohol dehydrogenase (NADP+): BRETT_000381, BRETT_003508, BRETT_003509, BRETT_003704.

The pathway described above: Glycerolipid metabolism - Brettanomyces bruxellensis
KEGG pathway bbrx00561
Class: Metabolism > Lipid metabolism

## Modules complete in this genome
Acylglycerol degradation (M00098)
